S-adenosyl-L-methionine biosynthesis in Microbacterium enclense

Class: Amino-acid biosynthesis. Proteins placed by automatic annotation (unreviewed entries).

Sub-pathway: S-adenosyl-L-methionine from L-methionine
Step 1 of 1: methionine adenosyltransferase (EC 2.5.1.6). Genes: metK (SAMN05216418_3116, A0A1G6PTL1)
  L-methionine + ATP + H2O = S-adenosyl-L-methionine + phosphate + diphosphate [RHEA:21080]
